Sulfate assimilation in Aaosphaeria arxii CBS 175.79

Class: Sulfur metabolism. Proteins placed by automatic annotation (unreviewed entries).

Member: adenylyl-sulfate kinase (EC 2.7.1.25); sulfate adenylyltransferase (EC 2.7.7.4). Genes: MET3 (BU24DRAFT_417220, A0A6A5Y9A3)
  adenosine 5'-phosphosulfate + ATP = 3'-phosphoadenylyl sulfate + ADP + H(+) [RHEA:24152]
  sulfate + ATP + H(+) = adenosine 5'-phosphosulfate + diphosphate [RHEA:18133]
